Organism: Gemmobacter aquarius HYN0069, genome GCF_003060865.1 (Alphaproteobacteria); 6 of 6 orthologous groups of one pathway present.

- GdhA, Glutamate dehydrogenase (COG0334; EC 1.4.1.2;EC 1.4.1.4): HYN69_RS03635 (WP_108434537.1, 492 aa)
  L-glutamate + NAD(+) + H2O = 2-oxoglutarate + NH4(+) + NADH + H(+); L-glutamate + NADP(+) + H2O = 2-oxoglutarate + NH4(+) + NADPH + H(+)
- GlnA, Glutamine synthetase (COG0174; EC 6.3.1.2): HYN69_RS03795 (WP_108434566.1, 451 aa), HYN69_RS03805 (WP_108437026.1, 445 aa), HYN69_RS07415 (WP_108435186.1, 435 aa), HYN69_RS11050 (WP_216824596.1, 470 aa), HYN69_RS13765 (WP_108436239.1, 455 aa), HYN69_RS13825 (WP_108436248.1, 464 aa)
  L-glutamate + NH4(+) + ATP = L-glutamine + ADP + phosphate + H(+)
- GltB1, Glutamate synthase domain 1 (COG0067; EC 1.4.1.13): HYN69_RS07430 (WP_108435189.1, 298 aa), HYN69_RS16955 (WP_108436779.1, 1512 aa)
  2 L-glutamate + NADP(+) = L-glutamine + 2-oxoglutarate + NADPH + H(+)
- GltB2, Glutamate synthase domain 2 (COG0069; EC 1.4.1.13): HYN69_RS07420 (WP_108435187.1, 441 aa), HYN69_RS16955 (WP_108436779.1, 1512 aa)
  2 L-glutamate + NADP(+) = L-glutamine + 2-oxoglutarate + NADPH + H(+)
- GltB3, Glutamate synthase domain 3 (COG0070; EC 1.4.1.13): HYN69_RS07425 (WP_108435188.1, 229 aa), HYN69_RS16955 (WP_108436779.1, 1512 aa)
  2 L-glutamate + NADP(+) = L-glutamine + 2-oxoglutarate + NADPH + H(+)
- GltD, NADPH-dependent glutamate synthase small chain (COG0493; EC 1.4.1.13): HYN69_RS01525 (WP_108434188.1, 663 aa), HYN69_RS03530 (WP_108434522.1, 687 aa), HYN69_RS10150 (WP_108435640.1, 446 aa), HYN69_RS12980 (WP_108436114.1, 694 aa), HYN69_RS16945 (WP_108436777.1, 478 aa)
  2 L-glutamate + NADP(+) = L-glutamine + 2-oxoglutarate + NADPH + H(+)

Pathway or system: Glutamine biosynthesis.
